Thiamine diphosphate biosynthesis in Hymenobacter daecheongensis DSM 21074

Class: Cofactor biosynthesis. Proteins placed by automatic annotation (unreviewed entries).

Sub-pathway: thiamine diphosphate from thiamine phosphate
Step 1 of 1: thiamine-phosphate kinase (EC 2.7.4.16). Genes: thiL (SAMN02745146_1878, A0A1M6EZH4)
  thiamine phosphate + ATP = thiamine diphosphate + ADP [RHEA:15913]
